Organism: Phyllostachys edulis
Source: MapMan bin assignment (PLAZA 5.0)

Genes assigned to this bin (6):
PH02Gene48896, PH02Gene04186, PH02Gene09945, PH02Gene22255, PH02Gene42793, PH02Gene13923

MapMan bin: Phytohormone action > gibberellin > perception and signal transduction > signal transducer (DELLA)
Identifier: 11.6.2.2
Parent bin: Phytohormone action > gibberellin > perception and signal transduction
